One subsystem of EMBL GEMs Moorella thermoacetica ATCC 39073, a genome-scale metabolic model of Moorella thermoacetica ATCC 39073: 92 reactions and 12 genes.
The model file names no subsystems; reactions are grouped by the subsystem or pathway that their identifiers have in BiGG, VMH, KEGG or MetaCyc, so a group may be only a fragment of its pathway.

reaction | equation | compartment | EC | gene rule | PMID
Acyl-(acyl carrier protein):phosphate acyltransferase (C12:0) | Dodecanoyl-ACP (n-C12:0ACP) + H+ + Phosphate => Acyl carrier protein + Dodecanoly-phosphate (n-C12:0) | cytosol | - | YP_429803.1 | -
Acyl-phosphate:glycerol-3-phosphate acyltransferase (C12:0) | Dodecanoly-phosphate (n-C12:0) + Glycerol 3-phosphate => 1-dodecanoyl-sn-glycerol 3-phosphate + H+ + Phosphate | cytosol | - | YP_430074.1 or YP_430177.1 | -
1-tetradecanoyl-sn-glycerol 3-phosphate O-acyltransferase (n-C12:0) | 1-dodecanoyl-sn-glycerol 3-phosphate + Dodecanoyl-ACP (n-C12:0ACP) => Acyl carrier protein + 1,2-didodecanoyl-sn-glycerol 3-phosphate | cytosol | 2.3.1.51 | - | -
CDP-diacylglycerol synthetase (n-C12:0) | CTP + H+ + 1,2-didodecanoyl-sn-glycerol 3-phosphate => CDP-1,2-didodecanoylglycerol + Diphosphate | cytosol | 2.7.7.41 | YP_429896.1 or YP_429909.1 | -
Phosphatidylglycerol synthase (n-C12:0) | CDP-1,2-didodecanoylglycerol + Glycerol 3-phosphate => CMP + H+ + Phosphatidylglycerophosphate (didodecanoyl, n-C12:0) | cytosol | 2.7.8.5 | YP_429932.1 | -
Phosphatidylglycerol phosphate phosphatase (n-C14:0) | H2O + Phosphatidylglycerophosphate (didodecanoyl, n-C12:0) => Phosphatidylglycerol (didodecanoyl, n-C12:0) + Phosphate | cytosol | 3.1.3.27 | - | -
Phosphatidate phosphatase (n-C12:0) | H2O + 1,2-didodecanoyl-sn-glycerol 3-phosphate => 1,2-Diacyl-sn-glycerol (didodecanoyl, n-C12:0) + Phosphate | cytosol | - | - | -
Diacylglycerol kinase (n-C12:0) | 1,2-Diacyl-sn-glycerol (didodecanoyl, n-C12:0) + ATP => ADP + H+ + 1,2-didodecanoyl-sn-glycerol 3-phosphate | cytosol | - | YP_429469.1 | -
Acyl-(acyl carrier protein):phosphate acyltransferase (C14:0) | H+ + Myristoyl-ACP (n-C14:0ACP) + Phosphate => Acyl carrier protein + Tetradecanoyl-phosphate (n-C14:0) | cytosol | - | YP_429803.1 | -
Acyl-phosphate:glycerol-3-phosphate acyltransferase (C14:0) | Glycerol 3-phosphate + Tetradecanoyl-phosphate (n-C14:0) => 1-tetradecanoyl-sn-glycerol 3-phosphate + H+ + Phosphate | cytosol | - | YP_430074.1 or YP_430177.1 | -
1-tetradecanoyl-sn-glycerol 3-phosphate O-acyltransferase (n-C14:0) | 1-tetradecanoyl-sn-glycerol 3-phosphate + Myristoyl-ACP (n-C14:0ACP) => Acyl carrier protein + 1,2-ditetradecanoyl-sn-glycerol 3-phosphate | cytosol | 2.3.1.51 | - | -
CDP-diacylglycerol synthetase (n-C14:0) | CTP + H+ + 1,2-ditetradecanoyl-sn-glycerol 3-phosphate => CDP-1,2-ditetradecanoylglycerol + Diphosphate | cytosol | 2.7.7.41 | YP_429896.1 or YP_429909.1 | -
Phosphatidylglycerol synthase (n-C14:0) | CDP-1,2-ditetradecanoylglycerol + Glycerol 3-phosphate => CMP + H+ + Phosphatidylglycerophosphate (ditetradecanoyl, n-C14:0) | cytosol | - | YP_429932.1 | -
Phosphatidylglycerol phosphate phosphatase (n-C14:0) | H2O + Phosphatidylglycerophosphate (ditetradecanoyl, n-C14:0) => Phosphatidylglycerol (ditetradecanoyl, n-C14:0) + Phosphate | cytosol | - | - | -
Phosphatidate phosphatase (n-C14:0) | H2O + 1,2-ditetradecanoyl-sn-glycerol 3-phosphate => 1,2-Diacyl-sn-glycerol (ditetradecanoyl, n-C14:0) + Phosphate | cytosol | - | - | -
Diacylglycerol kinase (n-C14:0) | 1,2-Diacyl-sn-glycerol (ditetradecanoyl, n-C14:0) + ATP => ADP + H+ + 1,2-ditetradecanoyl-sn-glycerol 3-phosphate | cytosol | - | YP_429469.1 | -
Acylphosphatase (C14:0) | H2O + Tetradecanoyl-phosphate (n-C14:0) => 2 H+ + Phosphate + Tetradecanoate (n-C14:0) | cytosol | - | YP_430073.1 | -
Acyl-(acyl carrier protein):phosphate acyltransferase (C14:1) | H+ + Phosphate + Cis-tetradec-7-enoyl-[acyl-carrier protein] (n-C14:1) => Acyl carrier protein + Tetradecanoyl-phosphate (n-C14:1) | cytosol | - | YP_429803.1 | -
Acylphosphatase (C14:1) | H2O + Tetradecanoyl-phosphate (n-C14:1) => 2 H+ + Phosphate + Tetradecenoate (n-C14:1) | cytosol | - | YP_430073.1 | -
Acyl-(acyl carrier protein):phosphate acyltransferase (C16:0) | H+ + Palmitoyl-ACP (n-C16:0ACP) + Phosphate => Acyl carrier protein + Hexadecanoyl-phosphate (n-C16:0) | cytosol | - | YP_429803.1 | -
Acyl-phosphate:glycerol-3-phosphate acyltransferase (C16:0) | Glycerol 3-phosphate + Hexadecanoyl-phosphate (n-C16:0) => 1-hexadecanoyl-sn-glycerol 3-phosphate + H+ + Phosphate | cytosol | - | YP_430074.1 or YP_430177.1 | -
1-hexadecanoyl-sn-glycerol 3-phosphate O-acyltransferase (n-C16:0) | 1-hexadecanoyl-sn-glycerol 3-phosphate + Palmitoyl-ACP (n-C16:0ACP) => Acyl carrier protein + 1,2-dihexadecanoyl-sn-glycerol 3-phosphate | cytosol | 2.3.1.51 | YP_430186.1 | -
CDP-diacylglycerol synthetase (n-C16:0) | CTP + H+ + 1,2-dihexadecanoyl-sn-glycerol 3-phosphate => CDP-1,2-dihexadecanoylglycerol + Diphosphate | cytosol | 2.7.7.41 | YP_429896.1 or YP_429909.1 | -
Phosphatidylglycerol synthase (n-C16:0) | CDP-1,2-dihexadecanoylglycerol + Glycerol 3-phosphate => CMP + H+ + Phosphatidylglycerophosphate (dihexadecanoyl, n-C16:0) | cytosol | 2.7.8.5 | YP_429932.1 | -
Phosphatidylglycerol phosphate phosphatase (n-C16:0) | H2O + Phosphatidylglycerophosphate (dihexadecanoyl, n-C16:0) => Phosphatidylglycerol (dihexadecanoyl, n-C16:0) + Phosphate | cytosol | 3.1.3.27 | - | -
Phosphatidate phosphatase (n-C16:0) | H2O + 1,2-dihexadecanoyl-sn-glycerol 3-phosphate => 1,2-Diacyl-sn-glycerol (dihexadecanoyl, n-C16:0) + Phosphate | cytosol | 3.1.3.4 | - | -
Diacylglycerol kinase (n-C16:0) | 1,2-Diacyl-sn-glycerol (dihexadecanoyl, n-C16:0) + ATP => ADP + H+ + 1,2-dihexadecanoyl-sn-glycerol 3-phosphate | cytosol | 2.7.1.107 | YP_429469.1 | -
Acylphosphatase (C16:0) | H2O + Hexadecanoyl-phosphate (n-C16:0) => 2 H+ + Hexadecanoate (n-C16:0) + Phosphate | cytosol | - | YP_430073.1 | -
Acyl-(acyl carrier protein):phosphate acyltransferase (C16:1) | H+ + Cis-hexadec-9-enoyl-[acyl-carrier protein] (n-C16:1) + Phosphate => Acyl carrier protein + Hexadecanoyl-phosphate (n-C16:1) | cytosol | - | YP_429803.1 | -
Acyl-phosphate:glycerol-3-phosphate acyltransferase (C16:1) | Glycerol 3-phosphate + Hexadecanoyl-phosphate (n-C16:1) => 1-hexadec-9-enoyl-sn-glycerol 3-phosphate + H+ + Phosphate | cytosol | - | YP_430074.1 or YP_430177.1 | -
1-hexadec-7-enoyl-sn-glycerol 3-phosphate O-acyltransferase (n-C16:1) | 1-hexadec-9-enoyl-sn-glycerol 3-phosphate + Cis-hexadec-9-enoyl-[acyl-carrier protein] (n-C16:1) => Acyl carrier protein + 1,2-dihexadec-9-enoyl-sn-glycerol 3-phosphate | cytosol | 2.3.1.51 | YP_430186.1 | -
CDP-diacylglycerol synthetase (n-C16:1) | CTP + H+ + 1,2-dihexadec-9-enoyl-sn-glycerol 3-phosphate => CDP-1,2-dihexadec-9-enoylglycerol + Diphosphate | cytosol | 2.7.7.41 | YP_429896.1 or YP_429909.1 | -
Phosphatidylglycerol synthase (n-C16:1) | CDP-1,2-dihexadec-9-enoylglycerol + Glycerol 3-phosphate => CMP + H+ + Phosphatidylglycerophosphate (dihexadec-9-enoyl, n-C16:1) | cytosol | 2.7.8.5 | YP_429932.1 | -
Phosphatidylglycerol phosphate phosphatase (n-C16:1) | H2O + Phosphatidylglycerophosphate (dihexadec-9-enoyl, n-C16:1) => Phosphatidylglycerol (dihexadec-9-enoyl, n-C16:1) + Phosphate | cytosol | 3.1.3.27 | - | -
Phosphatidate phosphatase (n-C16:1) | H2O + 1,2-dihexadec-9-enoyl-sn-glycerol 3-phosphate => 1,2-Diacyl-sn-glycerol (dihexadec-9-enoyl, n-C16:1) + Phosphate | cytosol | - | - | -
Diacylglycerol kinase (n-C16:1) | 1,2-Diacyl-sn-glycerol (dihexadec-9-enoyl, n-C16:1) + ATP => ADP + H+ + 1,2-dihexadec-9-enoyl-sn-glycerol 3-phosphate | cytosol | - | YP_429469.1 | -
Acylphosphatase (C16:1) | H2O + Hexadecanoyl-phosphate (n-C16:1) => 2 H+ + Hexadecenoate (n-C16:1) + Phosphate | cytosol | - | YP_430073.1 | -
Acyl-(acyl carrier protein):phosphate acyltransferase (C18:0) | H+ + Octadecanoyl-ACP (n-C18:0ACP) + Phosphate => Acyl carrier protein + Octadecanoyl-phosphate (n-C18:0) | cytosol | - | YP_429803.1 | -
Acyl-phosphate:glycerol-3-phosphate acyltransferase (C18:0) | Glycerol 3-phosphate + Octadecanoyl-phosphate (n-C18:0) => 1-octadecanoyl-sn-glycerol 3-phosphate + H+ + Phosphate | cytosol | - | YP_430074.1 or YP_430177.1 | -
1-octadecanoyl-sn-glycerol 3-phosphate O-acyltransferase (n-C18:0) | 1-octadecanoyl-sn-glycerol 3-phosphate + Octadecanoyl-ACP (n-C18:0ACP) => Acyl carrier protein + 1,2-dioctadecanoyl-sn-glycerol 3-phosphate | cytosol | 2.3.1.51 | YP_430186.1 | -
CDP-diacylglycerol synthetase (n-C18:0) | CTP + H+ + 1,2-dioctadecanoyl-sn-glycerol 3-phosphate => CDP-1,2-dioctadecanoylglycerol + Diphosphate | cytosol | 2.7.7.41 | YP_429896.1 or YP_429909.1 | -
Phosphatidylglycerol synthase (n-C18:0) | CDP-1,2-dioctadecanoylglycerol + Glycerol 3-phosphate => CMP + H+ + Phosphatidylglycerophosphate (dioctadecanoyl, n-C18:0) | cytosol | 2.7.8.5 | YP_429932.1 | -
Phosphatidate phosphatase (n-C18:0) | H2O + 1,2-dioctadecanoyl-sn-glycerol 3-phosphate => 1,2-Diacyl-sn-glycerol (dioctadecanoyl, n-C18:0) + Phosphate | cytosol | - | - | -
Diacylglycerol kinase (n-C18:0) | 1,2-Diacyl-sn-glycerol (dioctadecanoyl, n-C18:0) + ATP => ADP + H+ + 1,2-dioctadecanoyl-sn-glycerol 3-phosphate | cytosol | - | YP_429469.1 | -
Acyl-(acyl carrier protein):phosphate acyltransferase (C18:1) | H+ + Cis-octadec-11-enoyl-[acyl-carrier protein] (n-C18:1) + Phosphate => Acyl carrier protein + Octadecanoyl-phosphate (n-C18:1) | cytosol | - | YP_429803.1 | -
Acyl-phosphate:glycerol-3-phosphate acyltransferase (C18:1) | Glycerol 3-phosphate + Octadecanoyl-phosphate (n-C18:1) => 1-octadec-11-enoyl-sn-glycerol 3-phosphate + H+ + Phosphate | cytosol | - | YP_430074.1 or YP_430177.1 | -
1-octadec-7-enoyl-sn-glycerol 3-phosphate O-acyltransferase (n-C18:1) | 1-octadec-11-enoyl-sn-glycerol 3-phosphate + Cis-octadec-11-enoyl-[acyl-carrier protein] (n-C18:1) => Acyl carrier protein + 1,2-dioctadec-11-enoyl-sn-glycerol 3-phosphate | cytosol | 2.3.1.51 | YP_430186.1 | -
CDP-diacylglycerol synthetase (n-C18:1) | CTP + H+ + 1,2-dioctadec-11-enoyl-sn-glycerol 3-phosphate => CDP-1,2-dioctadec-11-enoylglycerol + Diphosphate | cytosol | 2.7.7.41 | YP_429896.1 or YP_429909.1 | -
Phosphatidylglycerol synthase (n-C18:1) | CDP-1,2-dioctadec-11-enoylglycerol + Glycerol 3-phosphate => CMP + H+ + Phosphatidylglycerophosphate (dioctadec-11-enoyl, n-C18:1) | cytosol | 2.7.8.5 | YP_429932.1 | -
Phosphatidylglycerol phosphate phosphatase (n-C18:1) | H2O + Phosphatidylglycerophosphate (dioctadec-11-enoyl, n-C18:1) => Phosphatidylglycerol (dioctadec-11-enoyl, n-C18:1) + Phosphate | cytosol | 3.1.3.27 | - | -
Phosphatidate phosphatase (n-C18:1) | H2O + 1,2-dioctadec-11-enoyl-sn-glycerol 3-phosphate => 1,2-Diacyl-sn-glycerol (dioctadec-11-enoyl, n-C18:1) + Phosphate | cytosol | - | - | -
Diacylglycerol kinase (n-C18:1) | 1,2-Diacyl-sn-glycerol (dioctadec-11-enoyl, n-C18:1) + ATP => ADP + H+ + 1,2-dioctadec-11-enoyl-sn-glycerol 3-phosphate | cytosol | - | YP_429469.1 | -
Acylphosphatase (C18:1) | H2O + Octadecanoyl-phosphate (n-C18:1) => 2 H+ + Octadecenoate (n-C18:1) + Phosphate | cytosol | - | YP_430073.1 | -
Aldose reductase (acetol) | Acetol + H+ + NADH => (R)-Propane-1,2-diol + NAD+ | cytosol | - | YP_429338.1 | -
Lysophospholipase L2 (2-acylglycerophosphotidate, n-C16:1) | 2-hexadec-9-enoyl-sn-glycerol 3-phosphate + H2O => Glycerol 3-phosphate + 2 H+ + Hexadecenoate (n-C16:1) | cytosol | - | - | -
Glycerol-3-phosphate acyltransferase (C12:0) | Dodecanoyl-ACP (n-C12:0ACP) + Glycerol 3-phosphate => 1-dodecanoyl-sn-glycerol 3-phosphate + Acyl carrier protein | cytosol | 2.3.1.15 | YP_429803.1 | -
Glycerol-3-phosphate acyltransferase (C14:0) | Glycerol 3-phosphate + Myristoyl-ACP (n-C14:0ACP) => 1-tetradecanoyl-sn-glycerol 3-phosphate + Acyl carrier protein | cytosol | 2.3.1.15 | YP_429803.1 | -
Glycerol-3-phosphate acyltransferase (C16:0) | Glycerol 3-phosphate + Palmitoyl-ACP (n-C16:0ACP) => 1-hexadecanoyl-sn-glycerol 3-phosphate + Acyl carrier protein | cytosol | 2.3.1.15 | YP_429803.1 or YP_430177.1 | -
Glycerol-3-phosphate acyltransferase (C16:1) | Glycerol 3-phosphate + Cis-hexadec-9-enoyl-[acyl-carrier protein] (n-C16:1) => 1-hexadec-9-enoyl-sn-glycerol 3-phosphate + Acyl carrier protein | cytosol | 2.3.1.15 | YP_429803.1 or YP_430177.1 | -
Glycerol-3-phosphate acyltransferase (C18:0) | Glycerol 3-phosphate + Octadecanoyl-ACP (n-C18:0ACP) => 1-octadecanoyl-sn-glycerol 3-phosphate + Acyl carrier protein | cytosol | 2.3.1.15 | YP_429803.1 or YP_430177.1 | -
Glycerol-3-phosphate acyltransferase (C18:1) | Glycerol 3-phosphate + Cis-octadec-11-enoyl-[acyl-carrier protein] (n-C18:1) => 1-octadec-11-enoyl-sn-glycerol 3-phosphate + Acyl carrier protein | cytosol | 2.3.1.15 | YP_429803.1 or YP_430177.1 | -
Glycerol-3-phosphate dehydrogenase (NAD) | Glycerol 3-phosphate + NAD+ <=> Dihydroxyacetone phosphate + H+ + NADH | cytosol | 1.1.1.94 | YP_430176.1 | -
Lysophospholipase L2 (2-acylglycerophosphoglycerol, n-C16:1) | 2-Acyl-sn-glycero-3-phosphoglycerol (n-C16:1) + H2O => Glycerophosphoglycerol + H+ + Hexadecenoate (n-C16:1) | cytosol | - | - | -
Glycerophosphodiester phosphodiesterase (Glycerophosphoglycerol) | Glycerophosphoglycerol + H2O => Glycerol + Glycerol 3-phosphate + H+ | cytosol | 3.1.4.46 | - | -
Phosphatidylglycerol phosphate phosphatase (periplasm, n-C18:0) | H2O + Phosphatidylglycerophosphate (dioctadecanoyl, n-C18:0) => Phosphatidylglycerol (dioctadecanoyl, n-C18:0) + Phosphate | periplasm | 3.1.3.27 | - | -
Phospholipase A2 (phosphatidylglycerol, n-C18:0) (periplasm) | H2O + Phosphatidylglycerol (dioctadecanoyl, n-C18:0) => 1-Acyl-sn-glycero-3-phosphoglycerol (n-C18:0) + H+ + Octadecanoate (n-C18:0) | periplasm | - | - | -
Lysophospholipase L1 (2-acylglycerophosphoglycerol, n-C18:0) (periplasm) | 1-Acyl-sn-glycero-3-phosphoglycerol (n-C18:0) + H2O => Glycerophosphoglycerol + H+ + Octadecanoate (n-C18:0) | periplasm | - | YP_430561.1 | -
Glycerophosphodiester phosphodiesterase (Glycerophosphoglycerol) | Glycerophosphoglycerol + H2O => Glycerol + Glycerol 3-phosphate + H+ | periplasm | 3.1.4.46 | - | -
Phospholipase A1 (phosphatidate, n-C16:1) (periplasm) | H2O + 1,2-dihexadec-9-enoyl-sn-glycerol 3-phosphate => 2-hexadec-9-enoyl-sn-glycerol 3-phosphate + Hexadecenoate (n-C16:1) | periplasm | - | - | -
Phospholipase A1 (phosphatidylglycerol, n-C16:1) (periplasm) | H2O + Phosphatidylglycerol (dihexadec-9-enoyl, n-C16:1) => 2-Acyl-sn-glycero-3-phosphoglycerol (n-C16:1) + H+ + Hexadecenoate (n-C16:1) | periplasm | - | - | -
Phospholipase A2 (phosphatidate, n-C12:0) (periplasm) | H2O + 1,2-didodecanoyl-sn-glycerol 3-phosphate => 1-dodecanoyl-sn-glycerol 3-phosphate + Dodecanoate (n-C12:0) + H+ | periplasm | 3.1.1.4 | - | -
Lysophospholipase L1 (2-acylglycerophosphotidate, n-C12:0) (periplasm) | 1-dodecanoyl-sn-glycerol 3-phosphate + H2O => Dodecanoate (n-C12:0) + Glycerol 3-phosphate + H+ | periplasm | 3.1.1.5 | YP_430561.1 | -
Phospholipase A2 (phosphatidate, n-C14:0) (periplasm) | H2O + 1,2-ditetradecanoyl-sn-glycerol 3-phosphate => 1-tetradecanoyl-sn-glycerol 3-phosphate + H+ + Tetradecanoate (n-C14:0) | periplasm | 3.1.1.4 | - | -
Lysophospholipase L1 (2-acylglycerophosphotidate, n-C14:0) (periplasm) | 1-tetradecanoyl-sn-glycerol 3-phosphate + H2O => Glycerol 3-phosphate + H+ + Tetradecanoate (n-C14:0) | periplasm | 3.1.1.5 | YP_430561.1 | -
Phospholipase A2 (phosphatidate, n-C16:0) (periplasm) | H2O + 1,2-dihexadecanoyl-sn-glycerol 3-phosphate => 1-hexadecanoyl-sn-glycerol 3-phosphate + H+ + Hexadecanoate (n-C16:0) | periplasm | 3.1.1.4 | - | -
Lysophospholipase L1 (2-acylglycerophosphotidate, n-C16:0) (periplasm) | 1-hexadecanoyl-sn-glycerol 3-phosphate + H2O => Glycerol 3-phosphate + H+ + Hexadecanoate (n-C16:0) | periplasm | 3.1.1.5 | YP_430561.1 | -
Phospholipase A2 (phosphatidate, n-C18:0) (periplasm) | H2O + 1,2-dioctadecanoyl-sn-glycerol 3-phosphate => 1-octadecanoyl-sn-glycerol 3-phosphate + H+ + Octadecanoate (n-C18:0) | periplasm | 3.1.1.4 | - | -
Lysophospholipase L1 (2-acylglycerophosphotidate, n-C18:0) (periplasm) | 1-octadecanoyl-sn-glycerol 3-phosphate + H2O => Glycerol 3-phosphate + H+ + Octadecanoate (n-C18:0) | periplasm | 3.1.1.5 | YP_430561.1 | -
Phospholipase A2 (phosphatidate, n-C18:1) (periplasm) | H2O + 1,2-dioctadec-11-enoyl-sn-glycerol 3-phosphate => 1-octadec-11-enoyl-sn-glycerol 3-phosphate + H+ + Octadecenoate (n-C18:1) | periplasm | - | - | -
Lysophospholipase L1 (2-acylglycerophosphotidate, n-C18:1) (periplasm) | 1-octadec-11-enoyl-sn-glycerol 3-phosphate + H2O => Glycerol 3-phosphate + H+ + Octadecenoate (n-C18:1) | periplasm | - | YP_430561.1 | -
Phospholipase A2 (phosphatidylglycerol, n-C12:0) (periplasm) | H2O + Phosphatidylglycerol (didodecanoyl, n-C12:0) => 1-Acyl-sn-glycero-3-phosphoglycerol (n-C12:0) + Dodecanoate (n-C12:0) + H+ | periplasm | - | - | -
Lysophospholipase L1 (2-acylglycerophosphoglycerol, n-C12:0) (periplasm) | 1-Acyl-sn-glycero-3-phosphoglycerol (n-C12:0) + H2O => Dodecanoate (n-C12:0) + Glycerophosphoglycerol + H+ | periplasm | - | YP_430561.1 | -
Phospholipase A2 (phosphatidylglycerol, n-C14:0) (periplasm) | H2O + Phosphatidylglycerol (ditetradecanoyl, n-C14:0) => 1-Acyl-sn-glycero-3-phosphoglycerol (n-C14:0) + H+ + Tetradecanoate (n-C14:0) | periplasm | - | - | -
Lysophospholipase L1 (2-acylglycerophosphoglycerol, n-C14:0) (periplasm) | 1-Acyl-sn-glycero-3-phosphoglycerol (n-C14:0) + H2O => Glycerophosphoglycerol + H+ + Tetradecanoate (n-C14:0) | periplasm | - | YP_430561.1 | -
Phospholipase A2 (phosphatidylglycerol, n-C16:0) (periplasm) | H2O + Phosphatidylglycerol (dihexadecanoyl, n-C16:0) => 1-Acyl-sn-glycero-3-phosphoglycerol (n-C16:0) + H+ + Hexadecanoate (n-C16:0) | periplasm | - | - | -
Lysophospholipase L1 (2-acylglycerophosphoglycerol, n-C16:0) (periplasm) | 1-Acyl-sn-glycero-3-phosphoglycerol (n-C16:0) + H2O => Glycerophosphoglycerol + H+ + Hexadecanoate (n-C16:0) | periplasm | - | YP_430561.1 | -
Phospholipase A2 (phosphatidylglycerol, n-C18:1) (periplasm) | H2O + Phosphatidylglycerol (dioctadec-11-enoyl, n-C18:1) => 1-Acyl-sn-glycero-3-phosphoglycerol (n-C18:1) + H+ + Octadecenoate (n-C18:1) | periplasm | - | - | -
Lysophospholipase L1 (2-acylglycerophosphoglycerol, n-C18:1) (periplasm) | 1-Acyl-sn-glycero-3-phosphoglycerol (n-C18:1) + H2O => Glycerophosphoglycerol + H+ + Octadecenoate (n-C18:1) | periplasm | - | YP_430561.1 | -
CDP-Diacylglycerol pyrophostatase (n-C14:1) | CDP-1,2-ditetradec-7-enoylglycerol + H2O => CMP + 2 H+ + 1,2-ditetradec-7-enoyl-sn-glycerol 3-phosphate | cytosol | 3.6.1.26 | - | -
CDP-diacylglycerol synthetase (n-C14:1) | CTP + H+ + 1,2-ditetradec-7-enoyl-sn-glycerol 3-phosphate => CDP-1,2-ditetradec-7-enoylglycerol + Diphosphate | cytosol | 2.7.7.41 | YP_429896.1 | -
Phosphatidate phosphatase (n-C14:1) | H2O + 1,2-ditetradec-7-enoyl-sn-glycerol 3-phosphate => 1,2-Diacyl-sn-glycerol (ditetradec-7-enoyl, n-C14:1) + Phosphate | cytosol | - | - | -
Diacylglycerol kinase (n-C14:1) | 1,2-Diacyl-sn-glycerol (ditetradec-7-enoyl, n-C14:1) + ATP => ADP + H+ + 1,2-ditetradec-7-enoyl-sn-glycerol 3-phosphate | cytosol | - | YP_429469.1 | -

Genes: YP_429803.1, YP_430186.1, YP_429338.1, YP_430074.1, YP_430177.1, YP_430073.1, YP_429469.1, YP_429896.1, YP_429909.1, YP_430176.1, YP_430561.1, YP_429932.1

Subsystem: Glycerophospholipid metabolism